Organism: Ignavibacterium album JCM 16511. Proteins placed by automatic annotation (unreviewed entries).

Sub-pathway: IMP from 5-formamido-1-(5-phospho-D-ribosyl)imidazole-4-carboxamide
Step 1 of 1: IMP cyclohydrolase (EC 3.5.4.10); phosphoribosylaminoimidazolecarboxamide formyltransferase (EC 2.1.2.3). Genes: purH (IALB_1853, I0AKQ2)
  IMP + H2O = 5-formamido-1-(5-phospho-D-ribosyl)imidazole-4-carboxamide [RHEA:18445]
  (6R)-10-formyltetrahydrofolate + 5-amino-1-(5-phospho-beta-D-ribosyl)imidazole-4-carboxamide = 5-formamido-1-(5-phospho-D-ribosyl)imidazole-4-carboxamide + (6S)-5,6,7,8-tetrahydrofolate [RHEA:22192]

Sub-pathway: N(1)-(5-phospho-D-ribosyl)glycinamide from 5-phospho-alpha-D-ribose 1-diphosphate
Step 1 of 2: amidophosphoribosyltransferase (EC 2.4.2.14). Genes: purF (IALB_1579, I0AJY0)
  5-phospho-beta-D-ribosylamine + L-glutamate + diphosphate = 5-phospho-alpha-D-ribose 1-diphosphate + L-glutamine + H2O [RHEA:14905]
Step 2 of 2: phosphoribosylamine--glycine ligase (EC 6.3.4.13). Genes: purD (IALB_1776, I0AKH6)
  5-phospho-beta-D-ribosylamine + glycine + ATP = N(1)-(5-phospho-beta-D-ribosyl)glycinamide + ADP + phosphate + H(+) [RHEA:17453]

Sub-pathway: N(2)-formyl-N(1)-(5-phospho-D-ribosyl)glycinamide from N(1)-(5-phospho-D-ribosyl)glycinamide (10-formyl THF route)
Step 1 of 1: phosphoribosylglycinamide formyltransferase 1 (EC 2.1.2.2). Genes: purN (IALB_1854, I0AKQ3)
  N(1)-(5-phospho-beta-D-ribosyl)glycinamide + (6R)-10-formyltetrahydrofolate = N(2)-formyl-N(1)-(5-phospho-beta-D-ribosyl)glycinamide + (6S)-5,6,7,8-tetrahydrofolate + H(+) [RHEA:15053]

Sub-pathway: 5-amino-1-(5-phospho-D-ribosyl)imidazole from N(2)-formyl-N(1)-(5-phospho-D-ribosyl)glycinamide
Step 1 of 2: phosphoribosylformylglycinamidine synthase (EC 6.3.5.3). Genes: purL (IALB_0844, I0AHU9), purL (IALB_2096, I0ALE4)
  N(2)-formyl-N(1)-(5-phospho-beta-D-ribosyl)glycinamide + L-glutamine + ATP + H2O = 2-formamido-N(1)-(5-O-phospho-beta-D-ribosyl)acetamidine + L-glutamate + ADP + phosphate + H(+) [RHEA:17129]
Step 1 of 2: phosphoribosylformylglycinamidine synthase (EC 6.3.5.3); glutaminase (EC 3.5.1.2). Genes: purL (IALB_2097, I0ALE5)
  N(2)-formyl-N(1)-(5-phospho-beta-D-ribosyl)glycinamide + L-glutamine + ATP + H2O = 2-formamido-N(1)-(5-O-phospho-beta-D-ribosyl)acetamidine + L-glutamate + ADP + phosphate + H(+) [RHEA:17129]
  L-glutamine + H2O = L-glutamate + NH4(+) [RHEA:15889]
Step 2 of 2: phosphoribosylformylglycinamidine cyclo-ligase (EC 6.3.3.1). Genes: purM (IALB_1133, I0AIN7)
  2-formamido-N(1)-(5-O-phospho-beta-D-ribosyl)acetamidine + ATP = 5-amino-1-(5-phospho-beta-D-ribosyl)imidazole + ADP + phosphate + H(+) [RHEA:23032]

Sub-pathway: 5-amino-1-(5-phospho-D-ribosyl)imidazole-4-carboxylate from 5-amino-1-(5-phospho-D-ribosyl)imidazole (N5-CAIR route)
Step 1 of 2: 5-(carboxyamino)imidazole ribonucleotide synthase (EC 6.3.4.18). Genes: purK (IALB_1721, I0AKC1)
  5-amino-1-(5-phospho-beta-D-ribosyl)imidazole + hydrogencarbonate + ATP = 5-carboxyamino-1-(5-phospho-D-ribosyl)imidazole + ADP + phosphate + 2 H(+) [RHEA:19317]
Step 2 of 2: 5-(carboxyamino)imidazole ribonucleotide mutase (EC 5.4.99.18). Genes: purE (IALB_1720, I0AKC0)
  5-carboxyamino-1-(5-phospho-D-ribosyl)imidazole + H(+) = 5-amino-1-(5-phospho-D-ribosyl)imidazole-4-carboxylate [RHEA:13193]

Sub-pathway: 5-amino-1-(5-phospho-D-ribosyl)imidazole-4-carboxamide from 5-amino-1-(5-phospho-D-ribosyl)imidazole-4-carboxylate
Step 1 of 2: phosphoribosylaminoimidazolesuccinocarboxamide synthase (EC 6.3.2.6). Genes: purC (IALB_1325, I0AJ78), IALB_2093 (I0ALE1)
  5-amino-1-(5-phospho-D-ribosyl)imidazole-4-carboxylate + L-aspartate + ATP = (2S)-2-[5-amino-1-(5-phospho-beta-D-ribosyl)imidazole-4-carboxamido]succinate + ADP + phosphate + 2 H(+) [RHEA:22628]
Step 2 of 2: adenylosuccinate lyase (EC 4.3.2.2). Genes: purB (IALB_1483, I0AJN5)
  (2S)-2-[5-amino-1-(5-phospho-beta-D-ribosyl)imidazole-4-carboxamido]succinate = 5-amino-1-(5-phospho-beta-D-ribosyl)imidazole-4-carboxamide + fumarate [RHEA:23920]
  N(6)-(1,2-dicarboxyethyl)-AMP = fumarate + AMP [RHEA:16853]

Pathway: IMP biosynthesis via de novo pathway (purine metabolism) in Ignavibacterium album JCM 16511.
